One subsystem of iAZ900 (YeastsModels), a genome-scale metabolic model of Saccharomyces cerevisiae S288C: 27 reactions and 42 genes.

1. 1 3 beta glucan synthase, EC 2.4.1.34
   UDPglucose → 1 3 beta D Glucan + H + UDP  (cytosol)
   Genes: ((ELO2 [YCR034W] and GSC2 [YGR032W]) and GAS1 [YMR307W]) or ((ELO2 [YCR034W] and GSC2 [YGR032W]) and GAS2 [YLR343W]) or ((ELO2 [YCR034W] and GSC2 [YGR032W]) and GAS3 [YMR215W]) or ((ELO2 [YCR034W] and GSC2 [YGR032W]) and GAS4 [YOL132W]) or ((ELO2 [YCR034W] and GSC2 [YGR032W]) and GAS5 [YOL030W]) or ((ELO2 [YCR034W] and FKS1 [YLR342W]) and GAS1 [YMR307W]) or ((ELO2 [YCR034W] and FKS1 [YLR342W]) and GAS2 [YLR343W]) or ((ELO2 [YCR034W] and FKS1 [YLR342W]) and GAS3 [YMR215W]) or ((ELO2 [YCR034W] and FKS1 [YLR342W]) and GAS4 [YOL132W]) or ((ELO2 [YCR034W] and FKS1 [YLR342W]) and GAS5 [YOL030W]) or ((ELO3 [YLR372W] and GSC2 [YGR032W]) and GAS1 [YMR307W]) or ((ELO3 [YLR372W] and GSC2 [YGR032W]) and GAS2 [YLR343W]) or ((ELO3 [YLR372W] and GSC2 [YGR032W]) and GAS3 [YMR215W]) or ((ELO3 [YLR372W] and GSC2 [YGR032W]) and GAS4 [YOL132W]) or ((ELO3 [YLR372W] and GSC2 [YGR032W]) and GAS5 [YOL030W]) or ((ELO3 [YLR372W] and FKS1 [YLR342W]) and GAS1 [YMR307W]) or ((ELO3 [YLR372W] and FKS1 [YLR342W]) and GAS2 [YLR343W]) or ((ELO3 [YLR372W] and FKS1 [YLR342W]) and GAS3 [YMR215W]) or ((ELO3 [YLR372W] and FKS1 [YLR342W]) and GAS4 [YOL132W]) or ((ELO3 [YLR372W] and FKS1 [YLR342W]) and GAS5 [YOL030W])

2. 1 6 beta glucan synthase
   UDPglucose → 1 6 beta D Glucan + H + UDP  (cytosol)
   Genes: KRE6 [YPR159W] or SKN1 [YGR143W]

3. Aminoacetoneoxygen oxidoreductase deaminating flavin containing, EC 1.4.3.21, 1.4.3.4, 1.4.3.6
   Aminoacetone + H2O + O2 → Hydrogen peroxide + Methylglyoxal + Ammonium  (cytosol)

4. L LactaldehydeNADP 1 oxidoreductase, EC 1.1.1.21
   H + Methylglyoxal + Nicotinamide adenine dinucleotide phosphate reduced → L Lactaldehyde + NADP+  (cytosol)
   Genes: GRE2 [YOL151W] or GRE3 [YHR104W]

5. lactaldehyde dehydrogenase, EC 1.2.1.21
   H2O + L Lactaldehyde + NAD+ → 2 H + L Lactate + Nicotinamide adenine dinucleotide reduced  (cytosol)

6. lactoylglutathione lyase, EC 4.4.1.5
   Reduced glutathione + Methylglyoxal → R S Lactoylglutathione  (cytosol)
   Genes: GLO1 [YML004C]

7. hydroxyacylglutathione hydrolase, EC 3.1.2.6
   H2O + R S Lactoylglutathione → Reduced glutathione + H + D Lactate  (cytosol)
   Genes: GLO2 [YDR272W]

8. D lactate dehydrogenase cytosolicmitochondrial, EC 1.1.2.4
   D Lactate [cytosol] + 2 Ferricytochrome c [mitochondria] → Pyruvate [cytosol] + 2 Ferrocytochrome c [mitochondria]
   Genes: (CYC1 [YJR048W] and DLD1 [YDL174C]) or (CYC7 [YEL039C] and DLD1 [YDL174C]) or (CYC1 [YJR048W] and DLD3 [YEL071W]) or (CYC7 [YEL039C] and DLD3 [YEL071W])

9. Acetaldehyde condensation
   2 Acetaldehyde → R Acetoin  (cytosol)
   Genes: PDC1 [YLR044C] or PDC6 [YGR087C] or PDC5 [YLR134W]

10. R R butanediol dehydrogenase, EC 1.1.1.4
   R R 2 3 Butanediol + NAD+ ⇌ R Acetoin + H + Nicotinamide adenine dinucleotide reduced  (cytosol)
   Genes: BDH1 [YAL060W]

11. Endopolygalacturonase extracellular
   H2O + Pectin → D Galacturonate  (extra_organism)
   Genes: PGU1 [YJR153W]

12. glucan 1 4 alpha glucosidase vacuole, EC 3.2.1.3
   glycogen + H2O → D Glucose  (vacuole)
   Genes: SGA1 [YIL099W]

13. glycogen synthase UDPGlc, EC 2.4.1.11
   UDPglucose → glycogen + H + UDP  (cytosol)
   Genes: (GLG1 [YKR058W] and GSY2 [YLR258W]) or (GLG1 [YKR058W] and GSY1 [YFR015C]) or (GLG2 [YJL137C] and GSY1 [YFR015C]) or (GLG2 [YJL137C] and GSY2 [YLR258W])

14. glucan 1 4 alpha glucosidase, EC 3.2.1.3
   glycogen + H2O → D Glucose  (cytosol)
   Genes: GDB1 [YPR184W]

15. D sorbitol reductase, EC 1.1.1.21
   D Glucose + H + Nicotinamide adenine dinucleotide phosphate reduced → NADP+ + D Sorbitol  (cytosol)
   Genes: GRE3 [YHR104W]

16. D sorbitol dehydrogenase D fructose producing, EC 1.1.1.14
   NAD+ + D Sorbitol → D Fructose + H + Nicotinamide adenine dinucleotide reduced  (cytosol)
   Genes: SOR1 [YJR159W]

17. glycogen phosphorylase, EC 2.4.1.1
   glycogen + Phosphate → D Glucose 1 phosphate  (cytosol)
   Genes: GPH1 [YPR160W]

18. glycogen starch synthase, EC 2.4.1.11
   H2O + UDPglucose → 1 4 alpha D Glucosyl n + H + UDP  (cytosol)
   Genes: (GLG1 [YKR058W] and GSY1 [YFR015C]) or (GLG2 [YJL137C] and GSY1 [YFR015C]) or (GLG1 [YKR058W] and GSY2 [YLR258W]) or (GLG2 [YJL137C] and GSY2 [YLR258W])

19. 1 4 alpha glucan branching enzyme, EC 2.4.1.18
   1 4 alpha D Glucosyl n → glycogen + H2O  (cytosol)
   Genes: GLC3 [YEL011W]

20. hydroxyacylglutathione hydrolase mitochondrial, EC 3.1.2.6
   H2O + R S Lactoylglutathione → Reduced glutathione + H + D Lactate  (mitochondria)
   Genes: GLO4 [YOR040W]

21. methylglyoxal synthase, EC 4.2.3.3
   Dihydroxyacetone phosphate → Methylglyoxal + Phosphate  (cytosol)

22. L sorbitol dehydrogenase L sorbose producing, EC 1.1.1.14
   NAD+ + L Sorbitol → H + Nicotinamide adenine dinucleotide reduced + L Sorbose  (cytosol)
   Genes: SOR1 [YJR159W]

23. sucrose hydrolyzing enxyme extracellular, EC 3.2.1.26
   H2O + Sucrose → D Fructose + D Glucose  (extra_organism)
   Genes: SUC2 [YIL162W]

24. alpha alpha trehalose phosphate synthase UDP forming, EC 2.4.1.15
   D Glucose 6 phosphate + UDPglucose → H + alpha alpha Trehalose 6 phosphate + UDP  (cytosol)
   Genes: (TPS1 [YBR126C] and TPS2 [YDR074W] and TSL1 [YML100W]) or (TPS1 [YBR126C] and TPS2 [YDR074W] and TPS3 [YMR261C])

25. trehalose phosphatase, EC 3.1.3.12
   H2O + alpha alpha Trehalose 6 phosphate → Phosphate + Trehalose  (cytosol)
   Genes: (TPS1 [YBR126C] and TPS2 [YDR074W] and TSL1 [YML100W]) or (TPS1 [YBR126C] and TPS2 [YDR074W] and TPS3 [YMR261C])

26. alpha alpha trehalase, EC 3.2.1.28
   H2O + Trehalose → 2 D Glucose  (cytosol)
   Genes: NTH1 [YDR001C] or NTH2 [YBR001C]

27. alpha alpha trehalase vacuolar, EC 3.2.1.28
   H2O + Trehalose → 2 D Glucose  (vacuole)
   Genes: ATH1 [YPR026W]

Subsystem: Alternate Carbon Metabolism